A KEGG organism pathway
Organism: Erythrobacter mangrovi (Prokaryotes > Bacteria > Alphaproteobacteria > Erythrobacter)
Projected from a reference pathway through KEGG orthologs, so not all of it need apply to this organism.
Only part of this genome's gene assignments is listed here.

[Reactions]
* 5-Oxopentanoate <=> Glutarate. 5-Oxopentanoate + NAD+ + H2O <=> Glutarate + NADH + H+ (R02401, EC 1.2.1.20). Catalysed by succinate-semialdehyde dehydrogenase / glutarate-semialdehyde dehydrogenase: HQR01_08240.
* Glutaryl-CoA => Crotonoyl-CoA. Glutaryl-CoA + Electron-transferring flavoprotein <=> Crotonoyl-CoA + Reduced electron-transferring flavoprotein + CO2 (R02488, EC 1.3.8.6). Catalysed by glutaryl-CoA dehydrogenase: HQR01_14375.
* Crotonoyl-CoA => (S)-3-Hydroxybutanoyl-CoA. (S)-3-Hydroxybutanoyl-CoA <=> Crotonoyl-CoA + H2O (R03026, EC 4.2.1.17). Catalysed by enoyl-CoA hydratase: HQR01_12600.
* Acetoacetyl-CoA => Acetyl-CoA. 2 Acetyl-CoA <=> CoA + Acetoacetyl-CoA (R00238, EC 2.3.1.9). Catalysed by acetyl-CoA C-acetyltransferase: HQR01_01715, HQR01_04840, HQR01_04895, HQR01_10030, HQR01_12980, HQR01_13730, HQR01_14325.
* L-Lysine <=> D-Lysine (R00460, EC 5.1.1.10). Catalysed by amino-acid racemase: HQR01_02030.
* [Dihydrolipoyllysine-residue succinyltransferase] S-glutaryldihydrolipoyllysine => Glutaryl-CoA. Glutaryl-CoA + Enzyme N6-(dihydrolipoyl)lysine <=> CoA + [Dihydrolipoyllysine-residue succinyltransferase] S-glutaryldihydrolipoyllysine (R02571, EC 2.3.1.61). Catalysed by 2-oxoglutarate dehydrogenase E2 component (dihydrolipoamide succinyltransferase): odhB (HQR01_11355).
* Enzyme N6-(dihydrolipoyl)lysine => Enzyme N6-(lipoyl)lysine. Enzyme N6-(dihydrolipoyl)lysine + NAD+ <=> Enzyme N6-(lipoyl)lysine + NADH + H+ (R07618, EC 1.8.1.4). Catalysed by dihydrolipoyl dehydrogenase: lpdA (HQR01_09545), lpdA (HQR01_11360).
* 5-Aminopentanal => 5-Aminopentanoate. 5-Aminopentanal + NAD+ + H2O <=> 5-Aminopentanoate + NADH + H+ (R12215, EC 1.2.1.19). Catalysed by aminobutyraldehyde dehydrogenase: HQR01_08225.
* 4-Trimethylammoniobutanal => 4-Trimethylammoniobutanoate. 4-Trimethylammoniobutanal + NAD+ + H2O <=> 4-Trimethylammoniobutanoate + NADH + H+ (R03283, EC 1.2.1.3). Catalysed by aldehyde dehydrogenase (NAD+): HQR01_13790.

The pathway described above: Lysine degradation - Erythrobacter mangrovi
KEGG pathway emv00310
Class: Metabolism > Amino acid metabolism
